Peptidoglycan biosynthesis in Capnocytophaga felis

Class: Cell wall biogenesis. Proteins placed by automatic annotation (unreviewed entries).

Member: D-alanine--D-alanine ligase (EC 6.3.2.4). Genes: ddl (RCZ01_20400, A0A5M4BAX8)
  2 D-alanine + ATP = D-alanyl-D-alanine + ADP + phosphate + H(+) [RHEA:11224]
Member: UDP-N-acetylmuramate dehydrogenase (EC 1.3.1.98). Genes: murB (RCZ01_21220, A0A5M4BBM2)
  UDP-N-acetyl-alpha-D-muramate + NADP(+) = UDP-N-acetyl-3-O-(1-carboxyvinyl)-alpha-D-glucosamine + NADPH + H(+) [RHEA:12248]
Member: glutamate racemase (EC 5.1.1.3). Genes: murI (RCZ01_16260, A0A5M4B9N9)
  L-glutamate = D-glutamate [RHEA:12813]
Member: UDP-N-acetylmuramoyl-L-alanine--D-glutamate ligase (EC 6.3.2.9). Genes: murD (RCZ01_19870, A0A5M4BBQ1)
  UDP-N-acetyl-alpha-D-muramoyl-L-alanine + D-glutamate + ATP = UDP-N-acetyl-alpha-D-muramoyl-L-alanyl-D-glutamate + ADP + phosphate + H(+) [RHEA:16429]
Member: UDP-N-acetylglucosamine 1-carboxyvinyltransferase (EC 2.5.1.7). Genes: murA (RCZ01_15660, A0A5M4B9H0)
  phosphoenolpyruvate + UDP-N-acetyl-alpha-D-glucosamine = UDP-N-acetyl-3-O-(1-carboxyvinyl)-alpha-D-glucosamine + phosphate [RHEA:18681]
Member: UDP-N-acetylmuramate--L-alanine ligase (EC 6.3.2.8). Genes: murC (RCZ01_19900, A0A5M4BAS2)
  UDP-N-acetyl-alpha-D-muramate + L-alanine + ATP = UDP-N-acetyl-alpha-D-muramoyl-L-alanine + ADP + phosphate + H(+) [RHEA:23372]
Member: UDP-N-acetylmuramoyl-L-alanyl-D-glutamate--2,6-diaminopimelate ligase (EC 6.3.2.13). Genes: murE (RCZ01_19770, A0A5M4BBP1)
  UDP-N-acetyl-alpha-D-muramoyl-L-alanyl-D-glutamate + meso-2,6-diaminopimelate + ATP = UDP-N-acetyl-alpha-D-muramoyl-L-alanyl-gamma-D-glutamyl-meso-2,6-diaminopimelate + ADP + phosphate + H(+) [RHEA:23676]
Member: UDP-N-acetylmuramoyl-tripeptide--D-alanyl-D-alanine ligase (EC 6.3.2.10). Genes: murF (RCZ01_07530, A0A5M4B782)
  D-alanyl-D-alanine + UDP-N-acetyl-alpha-D-muramoyl-L-alanyl-gamma-D-glutamyl-meso-2,6-diaminopimelate + ATP = UDP-N-acetyl-alpha-D-muramoyl-L-alanyl-gamma-D-glutamyl-meso-2,6-diaminopimeloyl-D-alanyl-D-alanine + ADP + phosphate + H(+) [RHEA:28374]
Member: phospho-N-acetylmuramoyl-pentapeptide-transferase (EC 2.7.8.13). Genes: mraY (RCZ01_19820, A0A5M4BB63)
  UDP-N-acetyl-alpha-D-muramoyl-L-alanyl-gamma-D-glutamyl-meso-2,6-diaminopimeloyl-D-alanyl-D-alanine + di-trans,octa-cis-undecaprenyl phosphate = di-trans,octa-cis-undecaprenyl diphospho-N-acetyl-alpha-D-muramoyl-L-alanyl-D-glutamyl-meso-2,6-diaminopimeloyl-D-alanyl-D-alanine + UMP [RHEA:28386]
Member: undecaprenyldiphospho-muramoylpentapeptide beta-N-acetylglucosaminyltransferase (EC 2.4.1.227). Genes: murG (RCZ01_19890, A0A5M4BBR9)
  di-trans,octa-cis-undecaprenyl diphospho-N-acetyl-alpha-D-muramoyl-L-alanyl-D-glutamyl-meso-2,6-diaminopimeloyl-D-alanyl-D-alanine + UDP-N-acetyl-alpha-D-glucosamine = di-trans,octa-cis-undecaprenyl diphospho-[N-acetyl-alpha-D-glucosaminyl-(1->4)]-N-acetyl-alpha-D-muramoyl-L-alanyl-D-glutamyl-meso-2,6-diaminopimeloyl-D-alanyl-D-alanine + UDP + H(+) [RHEA:31227]
Other members. Genes: RCZ01_21170 (A0A5M4BC41)
